A KEGG organism pathway
Organism: Methylocystis iwaonis (Prokaryotes > Bacteria > Alphaproteobacteria > Methylocystis)
The steps and any description are KEGG's general ones. This genome's genes are matched to them by orthology.

## Interactions and regulation (reference wiring, genes placed by orthology)
  cheA/SS37A_29200 [cheA] activates cheYI/cheY/SS37A_05570 [cheY] and cheB_1 group (cheB_1, cheB_2, SS37A_35810 [cheB], SS37A_35830 [cheBR], SS37A_39890 [cheBR], SS37A_39970 [cheBR]) by phosphorylation.
  cheB_1 group activates and inhibits SS37A_00240 [mcp] group (SS37A_00240 [mcp], SS37A_05100 [mcp], SS37A_05110 [mcp], SS37A_12610 [mcp], SS37A_20830 [mcp], SS37A_21060 [mcp], SS37A_23960 [mcp]) by demethylation.
  SS37A_00240 [mcp] group activates the complex of cheW/SS37A_29190 [cheW] + cheA/SS37A_29200 [cheA].
  cheYI/cheY/SS37A_05570 [cheY] acts indirectly on the complex of SS37A_05650 [fliN] + SS37A_05640 [fliM] + fliG.
  The complex of SS37A_05650 [fliN] + SS37A_05640 [fliM] + fliG acts indirectly on the complex of SS37A_05630 [motA] + motB.
  cheD activates SS37A_00240 [mcp] group.
  cheR group (cheR, cheR1, SS37A_35830 [cheBR], SS37A_39890 [cheBR], SS37A_39970 [cheBR]) activates and inhibits SS37A_00240 [mcp] group by methylation.
  SS37A_05650 [fliN] inhibits cheYI/cheY/SS37A_05570 [cheY] by dephosphorylation.

## Genes
  SS37A_00240: hypothetical protein [K03406]
  SS37A_05100: hypothetical protein [K03406]
  SS37A_05110: methyl-accepting chemotaxis protein [K03406]
  SS37A_12610: hypothetical protein [K03406]
  SS37A_20830: hypothetical protein [K03406]
  SS37A_21060: hypothetical protein [K03406]
  SS37A_23960: methyl-accepting chemotaxis protein [K03406]
  cheA (SS37A_05540): chemotaxis protein CheA [K03407; EC 2.7.13.3]
  SS37A_29200: hypothetical protein [K03407; EC 2.7.13.3]
  cheW (SS37A_05510): chemotaxis protein CheW [K03408]
  SS37A_29190: hypothetical protein [K03408]
  cheYI (SS37A_05530): response regulator [K03413]
  SS37A_05570: response regulator [K03413]
  cheY (SS37A_29180): response regulator [K03413]
  cheB_1 (SS37A_05560): chemotaxis response regulator protein-glutamate methylesterase of group 1 operon [K03412; EC 3.1.1.61, 3.5.1.44]
  cheB_2 (SS37A_12420): chemotaxis protein CheB [K03412; EC 3.1.1.61, 3.5.1.44]
  SS37A_35810: protein-glutamate methylesterase [K03412; EC 3.1.1.61, 3.5.1.44]
  SS37A_35830: hypothetical protein [K13924; EC 2.1.1.80, 3.1.1.61]
  SS37A_39890: hypothetical protein [K13924; EC 2.1.1.80, 3.1.1.61]
  SS37A_39970: protein-glutamate methylesterase [K13924; EC 2.1.1.80, 3.1.1.61]
  cheD (SS37A_05580): putative chemoreceptor glutamine deamidase CheD [K03411; EC 3.5.1.44]
  cheR (SS37A_05550): chemotaxis protein methyltransferase [K00575; EC 2.1.1.80]
  cheR1 (SS37A_29170): chemotaxis protein methyltransferase [K00575; EC 2.1.1.80]
  fliG (SS37A_05660): flagellar motor switch protein FliG [K02410]
  SS37A_05640: hypothetical protein [K02416]
  SS37A_05650: hypothetical protein [K02417]
  SS37A_05630: flagellar motor protein MotA [K02556]
  motB (SS37A_05230): flagellar motor protein MotB [K02557]

This pathway is Bacterial chemotaxis - Methylocystis iwaonis.
KEGG pathway miwa02030
Class: Cellular Processes > Cell motility
